Organism: Nitratireductor basaltis. Proteins placed by automatic annotation (unreviewed entries).

Sub-pathway: succinyl-CoA from propanoyl-CoA
Step 1 of 3: propionyl-CoA carboxylase (EC 6.4.1.3). Genes: EL18_01264 (A0A084UB98)
  propanoyl-CoA + hydrogencarbonate + ATP = (S)-methylmalonyl-CoA + ADP + phosphate + H(+) [RHEA:23720]

Pathway: propanoyl-CoA degradation (metabolic intermediate metabolism) in Nitratireductor basaltis.
